A KEGG organism pathway
Organism: Cupriavidus metallidurans (Prokaryotes > Bacteria > Betaproteobacteria > Cupriavidus)
Genes are placed on KEGG's reference pathway by orthology. The organism may not use every step.

[Reactions]
di-trans,poly-cis-Undecaprenyl diphosphate => di-trans,poly-cis-Undecaprenyl phosphate. di-trans,poly-cis-Undecaprenyl diphosphate + H2O <=> di-trans,poly-cis-Undecaprenyl phosphate + Orthophosphate (R05627, EC 3.6.1.27). Catalysed by undecaprenyl-diphosphatase: bacA (Rmet_2705); undecaprenyl-diphosphatase: mmfB (Rmet_3000), mmfB (Rmet_4035), mmfB (Rmet_4982).
UDP-N-acetyl-alpha-D-glucosamine => UDP-2-acetamido-4-dehydro-2,6-dideoxyglucose. UDP-N-acetyl-alpha-D-glucosamine <=> UDP-2-acetamido-4-dehydro-2,6-dideoxyglucose + H2O (R10266, EC 4.2.1.135). Catalysed by UDP-N-acetylglucosamine 4,6-dehydratase: Rmet_2723.

[Compounds on the reference map, across all species]
UDP-N-acetyl-alpha-D-glucosamine; Choline; D-Alanine; CDP-choline; Phosphatidylglycerol; CDP-glycerol; Choline phosphate; 1,2-Diacyl-sn-glycerol; CDP-ribitol; di-trans,poly-cis-Undecaprenyl diphosphate; UDP-2-acetamido-4-dehydro-2,6-dideoxyglucose; di-trans,poly-cis-Undecaprenyl phosphate; N-Acetyl-beta-D-mannosaminyl-(1->4)-N-acetyl-alpha-D-glucosaminyl-diphospho-ditrans,octacis-undecaprenol; UDP-D-glucose; UDP-D-galactose; UDP-N-acetyl-D-glucosamine; UDP-N-acetyl-D-galactosamine; UDP-N-acetyl-D-mannosamine; beta-GlcNAc-P-undecaprenol; N-Acetyl-alpha-D-glucosaminyl-diphospho-ditrans,octacis-undecaprenol; 4-O-[(2R)-1-Glycerophospho]-N-acetyl-beta-D-mannosaminyl-(1->4)-N-acetyl-alpha-D-glucosaminyl-diphospho-ditrans,octacis-undecaprenol; PolyGroP-WTA; alpha-Glycosylated WTA; Und-PP-GlcNAc-ManNAc-GroP-RboP; PolyRboP-WTA; beta-Glycosylated WTA; (Ala)1 (Glc)1 (GlcNAc)1 (Gro)1 (ManNAc)1 (Rib-ol)2 (*)1 (P)3 (PP-Und)1; (GlcNAc)1 (Gro)2 (ManNAc)1 (P)2 (PP-Und)1; (GlcNAc)1 (Gro)2 (ManNAc)1 (Rib-ol)1 (*)1 (P)3 (PP-Und)1; alpha-O-GlcNAcylated WTA; (Ala)1 (GlcNAc)2 (Gro)2 (ManNAc)1 (Rib-ol)1 (*)1 (P)3 (PP-Und)1; beta-O-GlcNAcylated WTA; (Ala)1 (GlcNAc)2 (Gro)2 (ManNAc)1 (Rib-ol)1 (*)1 (P)3 (PP-Und)1; (GlcNAc)2 (Gro)2 (ManNAc)1 (Rib-ol)1 (*)1 (P)3 (PP-Und)1; (Ala)1 (GlcNAc)2 (Gro)2 (ManNAc)1 (Rib-ol)1 (*)1 (P)3 (PP-Und)1; (Ala)1 (Glc)1 (GlcNAc)1 (Gro)2 (ManNAc)1 (*)1 (P)2 (PP-Und)1; beta-Glc-DAG; Glc2-DAG; GroP-Glc2DAG; Polyglycerolphosphate lipoteichoic acid; (DAG)1 (Glc)2 (GlcNAc)1 (Gro)2 (*)1 (P)2; (Ala)1 (DAG)1 (Glc)2 (GlcNAc)1 (Gro)2 (*)1 (P)2; alpha-Glc-DAG; GalGlc-DAG; GroP-Gal-Glc-DAG; Polyglycerolphosphate lipoteichoic acid; Und-P-Gal; (DAG)1 (Gal)2 (Glc)1 (Gro)2 (*)1 (P)2; (Ala)1 (DAG)1 (Gal)2 (Glc)1 (Gro)2 (*)1 (P)2; UDP-AATGal; (FucNAc4N)1 (PP-Und)1; (FucNAc4N)1 (Glc)1 (PP-Und)1; (FucNAc4N)1 (Glc)1 (Rib-ol)1 (P)1 (PP-Und)1; (FucNAc4N)1 (GalNAc)1 (Glc)1 (Rib-ol)1 (P)1 (PP-Und)1; (FucNAc4N)1 (GalNAc)2 (Glc)1 (Rib-ol)1 (P)1 (PP-Und)1; (Cho)1 (FucNAc4N)1 (GalNAc)2 (Glc)1 (Rib-ol)1 (P)2 (PP-Und)1; (Cho)2 (FucNAc4N)1 (GalNAc)2 (Glc)1 (Rib-ol)1 (P)3 (PP-Und)1; (Cho)4 (FucNAc4N)2 (GalNAc)4 (Glc)2 (Rib-ol)2 (*)1 (P)6 (PP-Und)1; (Cho)4 (DAG)1 (FucNAc4N)2 (GalNAc)4 (Glc)3 (Rib-ol)2 (*)1 (P)6

Name of this pathway: Teichoic acid biosynthesis - Cupriavidus metallidurans
KEGG pathway rme00552
Class: Metabolism > Glycan biosynthesis and metabolism

Teichoic acids (TAs) are a class of cell surface glycopolymers found in the cell wall of Gram-positive bacteria. They are anionic polymers consisting of glycerol phosphate (GroP) or ribitol phosphate (RboP) repeat units linked by phosphodiester bonds. There are two types of teichoic acids: wall teichoic acid (WTA), which is attached to peptidoglycan by a disaccharide linkage unit, and lipoteichoic acid (LTA), which is attached to the plasma membrane by the Glc-DAG anchor. The repat units of both WTA and LTA may further be modified by glycosyl residues and/or D-alanine esters, generating structural variations.

[Related pathways]
Glycerolipid metabolism; Terpenoid backbone biosynthesis
